Regulon: LOC103865930 targets
Species: Brassica rapa
Database: PlantRegMap
Product: squamosa promoter-binding-like protein 9
Method: promoter motif matches that lie in conserved elements or pass the FunTFBS conservation filter

Targets with a functional binding site (FunTFBS) (15):
LOC103846612, LOC103850836, LOC103839307, LOC103827759, LOC103856547, LOC103871429, LOC103856052, LOC103836607, LOC103850704, LOC103855991, LOC103837448, LOC103850550, LOC103866635, LOC103865173, LOC103836608

Targets with a motif in a conserved element (106):
LOC103835864, LOC103869509, TRNAE-CUC, LOC103853794, LOC103871061, LOC103840877, LOC103837221, LOC103829077, LOC103855236, LOC103870848, LOC103870447, LOC103855440, LOC103869567, LOC103844187, LOC103835191, LOC103844028, LOC103874076, LOC103831473, TRNAR-UCG, LOC103836215, LOC103869203, LOC103852137, LOC103832071, LOC103847393, LOC103828323,
LOC103829721, LOC103867367, LOC103843232, LOC103839555, LOC103843547, LOC103865554, LOC103863082, LOC103843719, LOC103856091, LOC103837434, LOC103843333, LOC103865604, LOC103834384, LOC103843674, LOC103867861, LOC103851424, LOC103855437, LOC103861294, LOC103857463, LOC103856912, LOC103852648, LOC103840467, LOC103858200, LOC103864494, LOC103837661,
LOC103869949, LOC103839226, LOC103837323, LOC103844516, TRNAS-AGA, LOC103867190, LOC103837306, LOC103835863, LOC103867035, LOC103870864, LOC103863505, LOC103843924, LOC103867386, LOC103873232, LOC103847540, LOC103872529, LOC103860249, LOC103856534, LOC103871200, LOC103870448, LOC103837284, LOC103867591, LOC103863023, TRNAE-UUC, LOC103860109,
LOC103874469, LOC103831316, LOC103875137, LOC103842897, LOC103834387, LOC103830122, LOC103873579, TRNAT-UGU, LOC103855632, LOC103856089, LOC103862442, LOC103862509, LOC103857341, LOC103867191, LOC103874726, LOC103855631, LOC103843675, LOC103845127, LOC103852477, LOC103873152, LOC103847094, TRNAP-UGG, LOC103862117, LOC103857766, LOC103833992,
LOC103859832, LOC103842401, LOC103862041, LOC103861062, LOC103835506, LOC103867525
